Lipid metabolism > glycerolipid biosynthesis > phosphatidate
Brassica rapa, MapMan bin assignment (PLAZA 5.0)

Identifier: 5.2.1
Parent bin: Lipid metabolism > glycerolipid biosynthesis
Child terms with annotated genes: Lipid metabolism > glycerolipid biosynthesis > phosphatidate > plastidial phosphatidate biosynthesis (5); Lipid metabolism > glycerolipid biosynthesis > phosphatidate > endoplasmic reticulum phosphatidate biosynthesis (23); Lipid metabolism > glycerolipid biosynthesis > phosphatidate > mitochondrial lysophosphatidate biosynthesis (5); Lipid metabolism > glycerolipid biosynthesis > phosphatidate > diacylglycerol kinase (12); Lipid metabolism > glycerolipid biosynthesis > phosphatidate > lyso-glycerophospholipid acyltransferase (2)

Lipid metabolism > glycerolipid biosynthesis > phosphatidate > plastidial phosphatidate biosynthesis (5):
- BraA03t15055Z
- BraA04t18564Z
- BraA05t21393Z
- BraA08t32930Z
- BraA09t38946Z

Lipid metabolism > glycerolipid biosynthesis > phosphatidate > endoplasmic reticulum phosphatidate biosynthesis (23):
BraA09t42255Z, BraA04t18390Z, BraA05t22587Z, BraA05t20875Z, BraA01t00316Z, BraA10t45070Z, BraA05t21912Z, BraA05t19230Z, BraA03t11550Z, BraA01t04185Z, BraA10t42319Z, BraA01t03640Z, BraA07t30550Z, BraA02t07010Z, BraA07t30014Z, BraA04t16024Z, BraA02t07002Z, BraA09t35709Z, BraA05t19758Z, BraA10t43862Z, BraA05t22784Z, BraA09t40501Z, BraA08t32326Z

Lipid metabolism > glycerolipid biosynthesis > phosphatidate > mitochondrial lysophosphatidate biosynthesis (5):
BraA09t35805Z, BraA10t42395Z, BraA10t42784Z, BraA09t35709Z, BraA03t12315Z

Lipid metabolism > glycerolipid biosynthesis > phosphatidate > diacylglycerol kinase (12):
- BraA03t10578Z
- BraA08t33981Z
- BraA09t41250Z
- BraA07t27988Z
- BraA03t14843Z
- BraA09t36942Z
- BraA03t09703Z
- BraA02t09220Z
- BraA09t36849Z
- BraA06t25984Z
- BraA02t04935Z
- BraA01t00726Z

Lipid metabolism > glycerolipid biosynthesis > phosphatidate > lyso-glycerophospholipid acyltransferase (2):
BraA02t07237Z, BraA07t31901Z
